L-histidine biosynthesis in Brettanomyces bruxellensis

Class: Amino-acid biosynthesis. Proteins placed by automatic annotation (unreviewed entries).

Sub-pathway: L-histidine from 5-phospho-alpha-D-ribose 1-diphosphate
Step 1 of 9: ATP phosphoribosyltransferase (EC 2.4.2.17). Genes: HIS1 (DEBR0S4_03774G, A0A7D9H0N3)
  1-(5-phospho-beta-D-ribosyl)-ATP + diphosphate = 5-phospho-alpha-D-ribose 1-diphosphate + ATP [RHEA:18473]
Step 3 of 9: phosphoribosyl-AMP cyclohydrolase (EC 3.5.4.19); phosphoribosyl-ATP diphosphatase (EC 3.6.1.31); histidinol dehydrogenase (EC 1.1.1.23). Genes: HIS4 (DEBR0S3_03444G, A0A7D9GZR9)
  1-(5-phospho-beta-D-ribosyl)-5'-AMP + H2O = 1-(5-phospho-beta-D-ribosyl)-5-[(5-phospho-beta-D-ribosylamino)methylideneamino]imidazole-4-carboxamide [RHEA:20049]
  1-(5-phospho-beta-D-ribosyl)-ATP + H2O = 1-(5-phospho-beta-D-ribosyl)-5'-AMP + diphosphate + H(+) [RHEA:22828]
  L-histidinol + 2 NAD(+) + H2O = L-histidine + 2 NADH + 3 H(+) [RHEA:20641]
Step 4 of 9: 1-(5-phosphoribosyl)-5-[(5-phosphoribosylamino)methylideneamino]imidazole-4-carboxamide isomerase (EC 5.3.1.16). Genes: HIS6 (DEBR0S4_05072G, A0A7D9D1T5)
  1-(5-phospho-beta-D-ribosyl)-5-[(5-phospho-beta-D-ribosylamino)methylideneamino]imidazole-4-carboxamide = 5-[(5-phospho-1-deoxy-D-ribulos-1-ylimino)methylamino]-1-(5-phospho-beta-D-ribosyl)imidazole-4-carboxamide [RHEA:15469]
Step 5 of 9: imidazole glycerol-phosphate synthase (EC 4.3.2.10); glutaminase (EC 3.5.1.2). Genes: HIS7 (DEBR0S5_01002G, A0A7D9H1E6)
  5-[(5-phospho-1-deoxy-D-ribulos-1-ylimino)methylamino]-1-(5-phospho-beta-D-ribosyl)imidazole-4-carboxamide + L-glutamine = D-erythro-1-(imidazol-4-yl)glycerol 3-phosphate + 5-amino-1-(5-phospho-beta-D-ribosyl)imidazole-4-carboxamide + L-glutamate + H(+) [RHEA:24793]
  L-glutamine + H2O = L-glutamate + NH4(+) [RHEA:15889]
Step 6 of 9: imidazoleglycerol-phosphate dehydratase (EC 4.2.1.19). Genes: HIS3 (DEBR0S3_16050G, A0A3F2XXA3)
  D-erythro-1-(imidazol-4-yl)glycerol 3-phosphate = 3-(imidazol-4-yl)-2-oxopropyl phosphate + H2O [RHEA:11040]
Step 8 of 9: histidinol-phosphatase (EC 3.1.3.15). Genes: HIS2 (DEBR0S4_12992G, A0A7D9H3F8)
  L-histidinol phosphate + H2O = L-histidinol + phosphate [RHEA:14465]
